A KEGG organism pathway
Organism: Aspergillus flavus (Eukaryotes > Fungi > Ascomycetes > Eurotiomycetes)
Projected from a reference pathway through KEGG orthologs, so not all of it need apply to this organism.

## Interactions and regulation (reference wiring, genes placed by orthology)
  AFLA_004511 [NCBP1] binds AFLA_008236 [NCBP2] and AFLA_002303 [UPF1].
  AFLA_005596 [CLP1] binds AFLA_002726 [PCF11].
  The complex of AFLA_003826 [CPSF3] + AFLA_004096 [CPSF2] + AFLA_013507 [CPSF1] + AFLA_003632 [CPSF4] binds the complex of AFLA_008253 [PFS2] + AFLA_009574 [WDR82] + AFLA_012875 [MPE1] + AFLA_004348 [PPP1C]/AFLA_004863 [PPP1C] + AFLA_004326 [SSU72].
  AFLA_000879 [NXF] binds AFLA_007134 [NXT1_2].
  AFLA_013453 [SYMPK] binds the complex of AFLA_008181 [CSTF2] + AFLA_001034 [CSTF3].
  AFLA_012859 [MSI] binds AFLA_000748 [PABPC].
  AFLA_010675 [ETF1] binds the complex of AFLA_002303 [UPF1] + AFLA_003192 [UPF2] + AFLA_006779 [UPF3].
  The complex of AFLA_002303 [UPF1] + AFLA_003192 [UPF2] + AFLA_006779 [UPF3] binds AFLA_001403 [ERF3].
  AFLA_001403 [ERF3] binds AFLA_000748 [PABPC].
  AFLA_001427 [HBS1] binds AFLA_005647 [PELO].

## Genes
  AFLA_004511: hypothetical protein [K12882]
  AFLA_008236: hypothetical protein [K12883]
  AFLA_006779: hypothetical protein [K14328]
  AFLA_009482: hypothetical protein [K12876]
  AFLA_008795: hypothetical protein [K12877]
  AFLA_011799: hypothetical protein [K13025; EC 5.6.2.7]
  AFLA_003796: hypothetical protein [K14324]
  AFLA_005271: hypothetical protein [K12881]
  AFLA_009792: hypothetical protein [K12881]
  AFLA_004912: hypothetical protein [K18655; EC 5.6.2.7]
  AFLA_008770: hypothetical protein [K18723]
  AFLA_000879: hypothetical protein [K14284]
  AFLA_007134: hypothetical protein [K14285]
  AFLA_009364: hypothetical protein [K12812; EC 5.6.2.7]
  AFLA_012619: hypothetical protein [K14294]
  AFLA_001513: hypothetical protein [K00565; EC 2.1.1.56]
  AFLA_002646: hypothetical protein [K14396]
  AFLA_000362: hypothetical protein [K14397]
  AFLA_004007: hypothetical protein [K14376; EC 2.7.7.19]
  AFLA_005596: hypothetical protein [K14399; EC 2.7.1.78]
  AFLA_002726: hypothetical protein [K14400]
  AFLA_013507: hypothetical protein [K14401]
  AFLA_004096: hypothetical protein [K14402]
  AFLA_003826: hypothetical protein [K14403; EC 3.1.27.-]
  AFLA_003632: hypothetical protein [K14404]
  AFLA_012875: hypothetical protein [K15541]
  AFLA_008253: hypothetical protein [K15542]
  AFLA_009574: hypothetical protein [K14962]
  AFLA_004348: hypothetical protein [K06269; EC 3.1.3.16]
  AFLA_004863: hypothetical protein [K06269; EC 3.1.3.16]
  AFLA_004326: hypothetical protein [K15544; EC 3.1.3.16]
  AFLA_008181: hypothetical protein [K14407]
  AFLA_001034: hypothetical protein [K14408]
  AFLA_013453: hypothetical protein [K06100]
  AFLA_012859: hypothetical protein [K14411]
  AFLA_000748: hypothetical protein [K13126]
  AFLA_010675: hypothetical protein [K03265]
  AFLA_001403: hypothetical protein [K03267]
  AFLA_002303: hypothetical protein [K14326; EC 5.6.2.5, 5.6.2.3]
  AFLA_003192: hypothetical protein [K14327]
  AFLA_001866: hypothetical protein [K04382; EC 3.1.3.16]
  AFLA_010975: hypothetical protein [K03456]
  AFLA_003398: hypothetical protein [K04354]
  AFLA_011817: hypothetical protein [K11584]
  AFLA_001427: hypothetical protein [K14416]
  AFLA_005647: hypothetical protein [K06965]

This pathway is mRNA surveillance pathway - Aspergillus flavus.
KEGG pathway afv03015
Class: Genetic Information Processing > Translation

The mRNA surveillance pathway is a quality control mechanism that detects and degrades abnormal mRNAs. These pathways include nonsense-mediated mRNA decay (NMD), nonstop mRNA decay (NSD), and no-go decay (NGD). NMD is a mechanism that eliminates mRNAs containing premature translation-termination codons (PTCs). In vertebrates, PTCs trigger efficient NMD when located upstream of an exon junction complex (EJC). Upf3, together with Upf1 and Upf2, may signal the presence of the PTC to the 5'end of the transcript, resulting in decapping and rapid exonucleolytic digestion of the mRNA. In the NSD pathway, which targets mRNAs lacking termination codons, the ribosome is believed to translate through the 3' untranslated region and stall at the end of the poly(A) tail. NSD involves an eRF3-like protein, Ski7p, which is hypothesized to bind the empty A site of the ribosome and recruit the exosome to degrade the mRNA from the 3' end. NGD targets mRNAs with stalls in translation elongation for endonucleolytic cleavage in a process involving the Dom34 and Hbs1 proteins.

## Related pathways
  Nucleocytoplasmic transport; RNA degradation; Spliceosome
